A KEGG organism pathway
Organism: Paucibacter sediminis (Prokaryotes > Bacteria > Betaproteobacteria > Roseateles)
Genes are placed on KEGG's reference pathway by orthology. The organism may not use every step.
Only part of this genome's gene assignments is listed here.

[Reaction sequence 1]
Step 1: Octanoyl-[acp] => [Lipoyl-carrier protein E2]-N6-octanoyl-L-lysine. Octanoyl-[acp] + Lipoyl-carrier protein E2 <=> [Lipoyl-carrier protein E2]-N6-octanoyl-L-lysine + Acyl-carrier protein (R12427, EC 2.3.1.181). Catalysed by lipoyl(octanoyl) transferase: lipB (PFX98_04210).
Step 2: [Lipoyl-carrier protein E2]-N6-octanoyl-L-lysine => Enzyme N6-(dihydrolipoyl)lysine. [Lipoyl-carrier protein E2]-N6-octanoyl-L-lysine + [Fe-S] cluster scaffold protein carrying a [4Fe-4S]2+ cluster + 2 S-Adenosyl-L-methionine + 2 Reduced [2Fe-2S] ferredoxin + 8 H+ <=> Enzyme N6-(dihydrolipoyl)lysine + [Fe-S] cluster scaffold protein + 2 Hydrogen sulfide + 4 Fe2+ + 2 L-Methionine + 2 5'-Deoxyadenosine + 2 Oxidized [2Fe-2S] ferredoxin (R12423, EC 2.8.1.8). Catalysed by lipoyl synthase: lipA (PFX98_04205).
Step 3: From the substrate of step 1: Octanoyl-[acp] => [Glycine cleavage system H]-N6-octanoyl-L-lysine. Octanoyl-[acp] + Glycine cleavage system H <=> [Glycine cleavage system H]-N6-octanoyl-L-lysine + Acyl-carrier protein (R12428, EC 2.3.1.181). Catalysed by lipoyl(octanoyl) transferase: lipB.
Step 4: [Glycine cleavage system H]-N6-octanoyl-L-lysine => Dihydrolipoylprotein. [Glycine cleavage system H]-N6-octanoyl-L-lysine + [Fe-S] cluster scaffold protein carrying a [4Fe-4S]2+ cluster + 2 S-Adenosyl-L-methionine + 2 Reduced [2Fe-2S] ferredoxin + 8 H+ <=> Dihydrolipoylprotein + [Fe-S] cluster scaffold protein + 2 Hydrogen sulfide + 4 Fe2+ + 2 L-Methionine + 2 5'-Deoxyadenosine + 2 Oxidized [2Fe-2S] ferredoxin (R12424, EC 2.8.1.8). Catalysed by lipoyl synthase: lipA.

[Reaction sequence 2 (genes listed for only part of it)]
Step 1: Glycine + Lipoylprotein <=> [Protein]-S8-aminomethyldihydrolipoyllysine + CO2 (R03425, EC 1.4.4.2). Catalysed by glycine cleavage system P protein (glycine dehydrogenase): gcvP (PFX98_19915); glycine cleavage system P protein (glycine dehydrogenase) subunit 1: gcvPA (PFX98_02940).
Step 2: [Protein]-S8-aminomethyldihydrolipoyllysine + Tetrahydrofolate <=> Dihydrolipoylprotein + 5,10-Methylenetetrahydrofolate + Ammonia (R04125, EC 2.1.2.10). Catalysed by glycine cleavage system T protein (aminomethyltransferase): gcvT (PFX98_19905).
Step 3: Dihydrolipoylprotein <=> Lipoylprotein. Reaction R03815.
Step 4: From the substrate of step 2: Glycine + Tetrahydrofolate => Ammonia + 5,10-Methylenetetrahydrofolate. Glycine + Tetrahydrofolate + NAD+ <=> 5,10-Methylenetetrahydrofolate + Ammonia + CO2 + NADH + H+ (R01221, EC 1.4.1.27). Catalysed by glycine cleavage system P protein (glycine dehydrogenase): gcvP; glycine cleavage system P protein (glycine dehydrogenase) subunit 1: gcvPA; glycine cleavage system T protein (aminomethyltransferase): gcvT; glycine cleavage system H protein: gcvH (PFX98_19910).

[Further reactions]
Pyruvate + Thiamin diphosphate => 2-(alpha-Hydroxyethyl)thiamine diphosphate. Pyruvate + Thiamin diphosphate <=> 2-(alpha-Hydroxyethyl)thiamine diphosphate + CO2 (R00014, EC 1.2.4.1). Catalysed by pyruvate dehydrogenase E1 component: aceE (PFX98_24375).
2-(alpha-Hydroxyethyl)thiamine diphosphate + Enzyme N6-(lipoyl)lysine <=> [Dihydrolipoyllysine-residue acetyltransferase] S-acetyldihydrolipoyllysine + Thiamin diphosphate (R03270, EC 1.2.4.1). Catalysed by pyruvate dehydrogenase E1 component: aceE.
[Dihydrolipoyllysine-residue acetyltransferase] S-acetyldihydrolipoyllysine => Acetyl-CoA + Enzyme N6-(dihydrolipoyl)lysine. Acetyl-CoA + Enzyme N6-(dihydrolipoyl)lysine <=> CoA + [Dihydrolipoyllysine-residue acetyltransferase] S-acetyldihydrolipoyllysine (R02569, EC 2.3.1.12). Catalysed by pyruvate dehydrogenase E2 component (dihydrolipoyllysine-residue acetyltransferase): aceF (PFX98_24370).
Links Enzyme N6-(dihydrolipoyl)lysine + 2-Methylpropanoyl-CoA and [Dihydrolipoyllysine-residue (2-methylpropanoyl)transferase] S-(2-methylpropanoyl)dihydrolipoyllysine. 2-Methylpropanoyl-CoA + Enzyme N6-(dihydrolipoyl)lysine <=> CoA + [Dihydrolipoyllysine-residue (2-methylpropanoyl)transferase] S-(2-methylpropanoyl)dihydrolipoyllysine (R02662, EC 2.3.1.168). Catalysed by 2-oxoisovalerate dehydrogenase E2 component (dihydrolipoyl transacylase): PFX98_18345.
Links Enzyme N6-(dihydrolipoyl)lysine + (S)-2-Methylbutanoyl-CoA and [Dihydrolipoyllysine-residue (2-methylpropanoyl)transferase] S-(2-methylbutanoyl)dihydrolipoyllysine. (S)-2-Methylbutanoyl-CoA + Enzyme N6-(dihydrolipoyl)lysine <=> CoA + [Dihydrolipoyllysine-residue (2-methylpropanoyl)transferase] S-(2-methylbutanoyl)dihydrolipoyllysine (R03174, EC 2.3.1.168). Catalysed by 2-oxoisovalerate dehydrogenase E2 component (dihydrolipoyl transacylase): PFX98_18345.
Links Enzyme N6-(dihydrolipoyl)lysine + 3-Methylbutanoyl-CoA and [Dihydrolipoyllysine-residue (2-methylpropanoyl)transferase] S-(3-methylbutanoyl)dihydrolipoyllysine. 3-Methylbutanoyl-CoA + Enzyme N6-(dihydrolipoyl)lysine <=> CoA + [Dihydrolipoyllysine-residue (2-methylpropanoyl)transferase] S-(3-methylbutanoyl)dihydrolipoyllysine (R04097, EC 2.3.1.168). Catalysed by 2-oxoisovalerate dehydrogenase E2 component (dihydrolipoyl transacylase): PFX98_18345.
[Dihydrolipoyllysine-residue succinyltransferase] S-glutaryldihydrolipoyllysine => Enzyme N6-(dihydrolipoyl)lysine + Glutaryl-CoA. Glutaryl-CoA + Enzyme N6-(dihydrolipoyl)lysine <=> CoA + [Dihydrolipoyllysine-residue succinyltransferase] S-glutaryldihydrolipoyllysine (R02571, EC 2.3.1.61). Catalysed by 2-oxoglutarate dehydrogenase E2 component (dihydrolipoamide succinyltransferase): odhB (PFX98_23675).
[Dihydrolipoyllysine-residue succinyltransferase] S-succinyldihydrolipoyllysine => Succinyl-CoA + Enzyme N6-(dihydrolipoyl)lysine. Succinyl-CoA + Enzyme N6-(dihydrolipoyl)lysine <=> CoA + [Dihydrolipoyllysine-residue succinyltransferase] S-succinyldihydrolipoyllysine (R02570, EC 2.3.1.61). Catalysed by 2-oxoglutarate dehydrogenase E2 component (dihydrolipoamide succinyltransferase): odhB.

This pathway is Lipoic acid metabolism - Paucibacter sediminis.
KEGG pathway pais00785
Class: Metabolism > Metabolism of cofactors and vitamins

[Modules complete in this genome]
Lipoic acid biosynthesis, plants and bacteria, octanoyl-ACP => dihydrolipoyl-E2/H (M00881)
